Galactose metabolism in Alteromonas genovensis

Class: Carbohydrate metabolism. Proteins placed by automatic annotation (unreviewed entries).

Member: galactokinase (EC 2.7.1.6). Genes: galK (GTQ48_10320, A0A6N9THF5)
  alpha-D-galactose + ATP = alpha-D-galactose 1-phosphate + ADP + H(+) [RHEA:13553]
Member: UDP-glucose--hexose-1-phosphate uridylyltransferase (EC 2.7.7.12). Genes: GTQ48_10315 (A0A6N9TFK0)
  alpha-D-galactose 1-phosphate + UDP-alpha-D-glucose = alpha-D-glucose 1-phosphate + UDP-alpha-D-galactose [RHEA:13989]
Member: UDP-glucose 4-epimerase (EC 5.1.3.2). Genes: galE (GTQ48_03430, A0A6N9TBB9)
  UDP-alpha-D-glucose = UDP-alpha-D-galactose [RHEA:22168]
